A KEGG organism pathway
Organism: Basfia succiniciproducens (Prokaryotes > Bacteria > other Gammaproteobacteria > Basfia)
The steps and any description are KEGG's general ones. This genome's genes are matched to them by orthology.

## Reaction sequence 1 (genes listed for only part of it)
1. Nitrate <=> Nitrite. Nitrite + Acceptor + H2O <=> Nitrate + Reduced acceptor (R00798, EC 1.7.99.-). Catalysed by nitrate reductase (cytochrome): A4G13_08335; nitrate reductase (cytochrome), electron transfer subunit: A4G13_08320.
Alternative to step 1: Nitrate => Nitrite. 2 Ferrocytochrome + Nitrate <=> 2 Ferricytochrome + Nitrite + H2O (R03071, EC 1.9.6.1). Catalysed by nitrate reductase (cytochrome): A4G13_08335.
2. Nitrite => Nitric oxide. Nitric oxide + H2O + Ferricytochrome c <=> Nitrite + Ferrocytochrome c + H+ (R00783, EC 1.7.2.1). Catalysed by nitrite reductase (NO-forming): A4G13_02165. Alternatively: Nitric oxide + H2O + Oxidized azurin <=> Nitrite + Reduced azurin + H+ (R00785, EC 1.7.2.1). Catalysed by nitrite reductase (NO-forming): A4G13_02165.
3. Nitric oxide => Nitrous oxide. 2 Nitric oxide + 2 Ferrocytochrome c + 2 H+ <=> Nitrous oxide + 2 Ferricytochrome c + H2O (R00294, EC 1.7.2.5). Catalysed by nitric oxide reductase subunit B: A4G13_09900.
4. Nitrous oxide => Nitrogen. Reaction R02804. No gene is listed for this step.

## Further reactions
Nitrite => Ammonia. Ammonia + 2 H2O + 6 Ferricytochrome c <=> Nitrite + 6 Ferrocytochrome c + 6 H+ (R05712, EC 1.7.2.2). Catalysed by nitrite reductase (cytochrome c-552): nitrite reductase (cytochrome (A4G13_06510).
Ammonia => L-Glutamine. ATP + L-Glutamate + Ammonia <=> ADP + Orthophosphate + L-Glutamine (R00253, EC 6.3.1.2). Catalysed by glutamine synthetase: A4G13_09760.
L-Glutamate <=> Ammonia. L-Glutamate + NADP+ + H2O <=> 2-Oxoglutarate + Ammonia + NADPH + H+ (R00248, EC 1.4.1.4). Catalysed by glutamate dehydrogenase (NADP+): A4G13_09475.
CO2 => HCO3-. HCO3- + H+ <=> CO2 + H2O (R10092, EC 4.2.1.1). Catalysed by carbonic anhydrase: A4G13_03120; carbonic anhydrase: A4G13_06580.
Hydroxylamine => Ammonia. Ammonia + NAD+ + H2O <=> Hydroxylamine + NADH + H+ (R00143, EC 1.7.99.1). Catalysed by hydroxylamine reductase: A4G13_09890.

The pathway described above: Nitrogen metabolism - Basfia succiniciproducens
KEGG pathway bsun00910
Class: Metabolism > Energy metabolism
